Organism: Granulicatella adiacens ATCC 49175. Proteins placed by automatic annotation (unreviewed entries).

Sub-pathway: D-glyceraldehyde 3-phosphate and glycerone phosphate from D-glucose
Step 2 of 4: glucose-6-phosphate isomerase (EC 5.3.1.9). Genes: pgi (HMPREF0444_0863, C8NG18)
  alpha-D-glucose 6-phosphate = beta-D-fructose 6-phosphate [RHEA:11816]
Step 3 of 4: 6-phosphofructokinase (EC 2.7.1.11). Genes: pfkA (HMPREF0444_0547, C8NF52)
  beta-D-fructose 6-phosphate + ATP = beta-D-fructose 1,6-bisphosphate + ADP + H(+) [RHEA:16109]

Sub-pathway: D-glyceraldehyde 3-phosphate from glycerone phosphate
Step 1 of 1: triose-phosphate isomerase (EC 5.3.1.1). Genes: tpiA (HMPREF0444_1031, C8NGI6)
  D-glyceraldehyde 3-phosphate = dihydroxyacetone phosphate [RHEA:18585]

Sub-pathway: pyruvate from D-glyceraldehyde 3-phosphate
Step 2 of 5: phosphoglycerate kinase (EC 2.7.2.3). Genes: pgk (HMPREF0444_1032, C8NGI7)
  (2R)-3-phosphoglycerate + ATP = (2R)-3-phospho-glyceroyl phosphate + ADP [RHEA:14801]
Step 3 of 5: phosphoglycerate mutase (2,3-diphosphoglycerate-dependent) (EC 5.4.2.11); phosphoglycerate mutase (2,3-diphosphoglycerate-independent) (EC 5.4.2.12). Genes: gpm (HMPREF0444_0202, C8NE57), gpmI (HMPREF0444_1030, C8NGI5)
  (2R)-2-phosphoglycerate = (2R)-3-phosphoglycerate [RHEA:15901]
Step 4 of 5: phosphopyruvate hydratase (EC 4.2.1.11). Genes: eno (HMPREF0444_1029, C8NGI4)
  (2R)-2-phosphoglycerate = phosphoenolpyruvate + H2O [RHEA:10164]
Step 5 of 5: pyruvate kinase (EC 2.7.1.40). Genes: pyk (HMPREF0444_0546, C8NF51)
  pyruvate + ATP = phosphoenolpyruvate + ADP + H(+) [RHEA:18157]

Pathway: glycolysis (carbohydrate degradation) in Granulicatella adiacens ATCC 49175.
